Selenocysteinyl-tRNA(Sec) biosynthesis in Tautonia sociabilis

Class: Aminoacyl-tRNA biosynthesis. Proteins placed by automatic annotation (unreviewed entries).

Sub-pathway: L-seryl-tRNA(Sec) from L-serine and tRNA(Sec)
Step 1 of 1: serine--tRNA ligase (EC 6.1.1.11). Genes: serS (TsocGM_24480, A0A432MD87)
  tRNA(Sec) + L-serine + ATP = L-seryl-tRNA(Sec) + AMP + diphosphate + H(+) [RHEA:42580]
  tRNA(Ser) + L-serine + ATP = L-seryl-tRNA(Ser) + AMP + diphosphate + H(+) [RHEA:12292]

Sub-pathway: selenocysteinyl-tRNA(Sec) from L-seryl-tRNA(Sec) (bacterial route)
Step 1 of 1: L-seryl-tRNA(Sec) selenium transferase (EC 2.9.1.1). Genes: selA (TsocGM_08455, A0A432MLK0)
  L-seryl-tRNA(Sec) + selenophosphate + H(+) = L-selenocysteinyl-tRNA(Sec) + phosphate [RHEA:22728]
